L-isoleucine biosynthesis in Cohnella zeiphila

Class: Amino-acid biosynthesis. Proteins placed by automatic annotation (unreviewed entries).

Sub-pathway: 2-oxobutanoate from L-threonine
Step 1 of 1: threonine ammonia-lyase (EC 4.3.1.19). Genes: ilvA (H7C18_04265, A0A7X0VTN9)
  L-threonine = 2-oxobutanoate + NH4(+) [RHEA:22108]

Sub-pathway: 2-oxobutanoate from pyruvate
Step 1 of 3: (R)-citramalate synthase (EC 2.3.3.21). Genes: H7C18_00615 (A0A7X0VTQ2)
  pyruvate + acetyl-CoA + H2O = (3R)-citramalate + CoA + H(+) [RHEA:19045]

Sub-pathway: L-isoleucine from 2-oxobutanoate
Step 1 of 4: acetolactate synthase (EC 2.2.1.6). Genes: ilvB (H7C18_22565, A0A7X0SPI4), ilvB (H7C18_09120, A0A7X0VUI9), ilvN (H7C18_09125, A0A7X0VV54)
  2 pyruvate + H(+) = (2S)-2-acetolactate + CO2 [RHEA:25249]
Step 2 of 4: ketol-acid reductoisomerase (NADP(+)) (EC 1.1.1.86); ketol-acid reductoisomerase [NAD(P)(+)] (EC 1.1.1.383). Genes: ilvC (H7C18_09130, A0A7X0SJJ0)
  (2R)-2,3-dihydroxy-3-methylbutanoate + NADP(+) = (2S)-2-acetolactate + NADPH + H(+) [RHEA:22068]
  (2R,3R)-2,3-dihydroxy-3-methylpentanoate + NADP(+) = (S)-2-ethyl-2-hydroxy-3-oxobutanoate + NADPH + H(+) [RHEA:13493]
Step 3 of 4: dihydroxy-acid dehydratase (EC 4.2.1.9). Genes: ilvD (H7C18_23585, A0A7X0VXD7)
  (2R)-2,3-dihydroxy-3-methylbutanoate = 3-methyl-2-oxobutanoate + H2O [RHEA:24809]
  (2R,3R)-2,3-dihydroxy-3-methylpentanoate = (S)-3-methyl-2-oxopentanoate + H2O [RHEA:27694]
Step 4 of 4: branched-chain-amino-acid transaminase (EC 2.6.1.42). Genes: ilvE (H7C18_00290, A0A7X0SG40)
  L-isoleucine + 2-oxoglutarate = (S)-3-methyl-2-oxopentanoate + L-glutamate [RHEA:24801]
  L-valine + 2-oxoglutarate = 3-methyl-2-oxobutanoate + L-glutamate [RHEA:24813]
  L-leucine + 2-oxoglutarate = 4-methyl-2-oxopentanoate + L-glutamate [RHEA:18321]
Step 4 of 4: branched-chain-amino-acid transaminase (EC 2.6.1.42). Genes: H7C18_19780 (A0A7X0VYP5)
  L-valine + 2-oxoglutarate = 3-methyl-2-oxobutanoate + L-glutamate [RHEA:24813]
  L-isoleucine + 2-oxoglutarate = (S)-3-methyl-2-oxopentanoate + L-glutamate [RHEA:24801]
  L-leucine + 2-oxoglutarate = 4-methyl-2-oxopentanoate + L-glutamate [RHEA:18321]
